L-serine biosynthesis in Microbacterium aurum

Class: Amino-acid biosynthesis. Proteins placed by automatic annotation (unreviewed entries).

Sub-pathway: L-serine from 3-phospho-D-glycerate
Step 1 of 3: phosphoglycerate dehydrogenase (EC 1.1.1.95); 2-oxoglutarate reductase (EC 1.1.1.399). Genes: BOH66_08170 (A0A1P8U7X0)
  (2R)-3-phosphoglycerate + NAD(+) = 3-phosphooxypyruvate + NADH + H(+) [RHEA:12641]
  (R)-2-hydroxyglutarate + NAD(+) = 2-oxoglutarate + NADH + H(+) [RHEA:49612]
Step 2 of 3: phosphoserine transaminase (EC 2.6.1.52). Genes: BOH66_05730 (A0A1P8U6X7)
  O-phospho-L-serine + 2-oxoglutarate = 3-phosphooxypyruvate + L-glutamate [RHEA:14329]
  4-(phosphooxy)-L-threonine + 2-oxoglutarate = (R)-3-hydroxy-2-oxo-4-phosphooxybutanoate + L-glutamate [RHEA:16573]
Step 3 of 3: phosphoserine phosphatase (EC 3.1.3.3). Genes: BOH66_10560 (A0A1P8U958)
  O-phospho-L-serine + H2O = L-serine + phosphate [RHEA:21208]
  O-phospho-D-serine + H2O = D-serine + phosphate [RHEA:24873]
